UMP biosynthesis via de novo pathway in Viridibacillus arenosi FSL R5-213

Class: Pyrimidine metabolism. Proteins placed by automatic annotation (unreviewed entries).

Sub-pathway: (S)-dihydroorotate from bicarbonate
Step 1 of 3: carbamoyl-phosphate synthase (glutamine-hydrolyzing) (EC 6.3.5.5); glutaminase (EC 3.5.1.2). Genes: carA (C176_10192, W4EYV2)
  hydrogencarbonate + L-glutamine + 2 ATP + H2O = carbamoyl phosphate + L-glutamate + 2 ADP + phosphate + 2 H(+) [RHEA:18633]
  L-glutamine + H2O = L-glutamate + NH4(+) [RHEA:15889]
Step 1 of 3: carbamoyl-phosphate synthase (glutamine-hydrolyzing) (EC 6.3.5.5); carbamoyl-phosphate synthase (ammonia) (EC 6.3.4.16). Genes: carB (C176_10197, W4EZZ9)
  hydrogencarbonate + L-glutamine + 2 ATP + H2O = carbamoyl phosphate + L-glutamate + 2 ADP + phosphate + 2 H(+) [RHEA:18633]
  hydrogencarbonate + NH4(+) + 2 ATP = carbamoyl phosphate + 2 ADP + phosphate + 2 H(+) [RHEA:18029]
Step 2 of 3: aspartate carbamoyltransferase (EC 2.1.3.2). Genes: pyrB (C176_10182, W4F135)
  carbamoyl phosphate + L-aspartate = N-carbamoyl-L-aspartate + phosphate + H(+) [RHEA:20013]
Step 3 of 3: dihydroorotase (EC 3.5.2.3). Genes: pyrC (C176_10187, W4F0D9)
  (S)-dihydroorotate + H2O = N-carbamoyl-L-aspartate + H(+) [RHEA:24296]

Sub-pathway: orotate from (S)-dihydroorotate (NAD(+) route)
Step 1 of 1: dihydroorotate dehydrogenase (NAD(+)) (EC 1.3.1.14). Genes: pyrD (C176_10207, W4F141)
  (S)-dihydroorotate + NAD(+) = orotate + NADH + H(+) [RHEA:13513]
  (S)-dihydroorotate + A = orotate + AH2 [RHEA:18073]

Sub-pathway: UMP from orotate
Step 1 of 2: orotate phosphoribosyltransferase (EC 2.4.2.10). Genes: pyrE (C176_10217, W4EYV8)
  orotidine 5'-phosphate + diphosphate = orotate + 5-phospho-alpha-D-ribose 1-diphosphate [RHEA:10380]
Step 2 of 2: orotidine-5'-phosphate decarboxylase (EC 4.1.1.23). Genes: pyrF (C176_10212, W4F0E4)
  orotidine 5'-phosphate + H(+) = UMP + CO2 [RHEA:11596]

Not placed at a step:
Other members. Genes: pyrK (C176_10202, W4EZ46)
